Organism: Amycolatopsis thermoflava. Proteins placed by automatic annotation (unreviewed entries).

Sub-pathway: ppGpp from GTP
Step 1 of 2: GTP diphosphokinase (EC 2.7.6.5). Genes: EDD35_0158 (A0A3N2GNT6)
  GTP + ATP = guanosine 3'-diphosphate 5'-triphosphate + AMP [RHEA:22088]

Pathway: ppGpp biosynthesis (purine metabolism) in Amycolatopsis thermoflava.
